Organism: Ovis aries

Ligands in cell-cell communication lists:
GAS6: listed by ConnectomeDB2025; inferred from the human pair; PMID 16362042, 25074926, 7854420, 8621659, 8939948
PROS1: listed by ConnectomeDB2025; inferred from the human pair; PMID 29531161
TULP1: listed by ConnectomeDB2025; inferred from the human pair; PMID 20978472

Receptor: AXL